Spermidine biosynthesis in Marinobacter litoralis

Class: Amine and polyamine biosynthesis. Proteins placed by automatic annotation (unreviewed entries).

Sub-pathway: spermidine from putrescine
Step 1 of 1: spermidine synthase (EC 2.5.1.16). Genes: speE_2 (DOQ08_02038, A0A3M2RC48)
  S-adenosyl 3-(methylsulfanyl)propylamine + putrescine = S-methyl-5'-thioadenosine + spermidine + H(+) [RHEA:12721]
